Regulon: Csa12g042880 targets
Species: Camelina sativa
Database: PlantRegMap
Method: promoter motif matches that lie in conserved elements or pass the FunTFBS conservation filter

Targets with a functional binding site (FunTFBS) (109):
Csa14g044130, Csa03g061890, Csa19g026680, Csa13g048850, Csa10g019600, Csa04g037730, Csa04g066340, Csa07g008250, Csa01g044250, Csa06g054060, Csa08g043930, Csa01g009230, Csa11g004380, Csa18g024430, Csa05g023240, Csa16g027280, Csa02g048860, Csa20g005610, Csa16g008080, Csa19g040920, Csa18g029400, Csa07g001280, Csa17g078930, Csa20g032780, Csa17g010770,
Csa15g020810, Csa06g028300, Csa05g095700, Csa02g059020, Csa16g035020, Csa14g037610, Csa15g019100, Csa04g002480, Csa09g072340, Csa13g003140, Csa15g020820, Csa19g011960, Csa04g029650, Csa09g092490, Csa16g001200, Csa06g050450, Csa19g011940, Csa19g053620, Csa11g082960, Csa06g002760, Csa09g092310, Csa17g095130, Csa17g098670, Csa12g009460, Csa00535s190,
Csa11g003420, Csa05g087720, Csa13g048730, Csa11g071590, Csa11g027660, Csa03g025190, Csa12g003280, Csa15g020830, Csa05g001630, Csa01g009220, Csa15g020850, Csa02g018770, Csa06g039080, Csa01g018680, Csa04g067670, Csa18g010530, Csa16g032680, Csa05g081420, Csa11g019390, Csa09g058950, Csa11g036690, Csa07g064070, Csa15g006810, Csa07g008260, Csa14g031330,
Csa11g082950, Csa16g023490, Csa16g047760, Csa10g003060, Csa15g060790, Csa09g092300, Csa16g047380, Csa07g004900, Csa16g047750, Csa08g061400, Csa15g016520, Csa05g023250, Csa11g104360, Csa07g040360, Csa03g061900, Csa02g059030, Csa15g060800, Csa12g028030, Csa01g033030, Csa13g014710, Csa16g051730, Csa06g002770, Csa20g003220, Csa02g074880, Csa10g003320,
Csa16g008090, Csa02g074870, Csa14g017170, Csa17g043020, Csa17g012610, Csa17g095140, Csa14g017160, Csa11g084440, Csa12g078090
